A KEGG organism pathway
Organism: Opisthorchis viverrini (Southeast Asian liver fluke) (Eukaryotes > Animals > other Protostomes > Flatworms)
Genes are placed on KEGG's reference pathway by orthology. The organism may not use every step.
Only part of this genome's gene assignments is listed here.

Interactions and regulation (reference wiring, genes placed by orthology)
  Key: -> activation, -| inhibition, => induced expression, =| repressed expression, --- binding, -+- dissociation, ..> indirect effect, -/- lost interaction, ... state change.
  T265_09555 [PPP2R1]/T265_12690 [PPP2R1]/T265_15075 [PPP2R1] -> T265_11747 [RPS6KB] (dephosphorylation)

Genes
  T265_09555: hypothetical protein [K03456]
  T265_12690: hypothetical protein [K03456]
  T265_15075: hypothetical protein [K03456]
  T265_11722: hypothetical protein [K03868; EC 2.3.2.32]
  T265_01309: hypothetical protein [K04371; EC 2.7.11.24]
  T265_13998: hypothetical protein [K04371; EC 2.7.11.24]
  T265_16037: hypothetical protein [K04371; EC 2.7.11.24]
  T265_07671: hypothetical protein [K04498; EC 2.3.1.48]
  T265_12104: hypothetical protein [K04498; EC 2.3.1.48]
  T265_04520: hypothetical protein [K04513]
  T265_08991: hypothetical protein [K04513]
  T265_09132: hypothetical protein [K04513]
  T265_10340: hypothetical protein [K04513]
  T265_14719: hypothetical protein [K04513]
  T265_15166: hypothetical protein [K04661]
  T265_12515: hypothetical protein [K04674; EC 2.7.11.30]
  T265_02579: hypothetical protein [K04675; EC 2.7.11.30]
  T265_12512: hypothetical protein [K04675; EC 2.7.11.30]
  T265_12673: hypothetical protein [K04679]
  T265_03790: hypothetical protein [K04681]
  T265_11747: hypothetical protein [K04688; EC 2.7.11.1]
  T265_09811: hypothetical protein [K06067; EC 3.5.1.98]
  T265_11493: hypothetical protein [K13596; EC 2.7.11.30]

Name of this pathway: TGF-beta signaling pathway - Opisthorchis viverrini (Southeast Asian liver fluke)
KEGG pathway ovi04350
Class: Environmental Information Processing > Signal transduction
